DTTP biosynthesis in Oceanodroma tethys

Class: Pyrimidine metabolism. Proteins placed by automatic annotation (unreviewed entries).

Member: thymidylate synthase (EC 2.1.1.45). Genes: Tyms (HYDTET_R11163, A0A7K9MTZ1)
  dUMP + (6R)-5,10-methylene-5,6,7,8-tetrahydrofolate = 7,8-dihydrofolate + dTMP [RHEA:12104]
